Dimethylallyl diphosphate biosynthesis in Botrimarina mediterranea

Class: Isoprenoid biosynthesis. Proteins placed by automatic annotation (unreviewed entries).

Sub-pathway: dimethylallyl diphosphate from (2E)-4-hydroxy-3-methylbutenyl diphosphate
Step 1 of 1: 4-hydroxy-3-methylbut-2-enyl diphosphate reductase (EC 1.17.7.4). Genes: ispH (Spa11_39110, A0A518KD13)
  isopentenyl diphosphate + 2 oxidized [2Fe-2S]-[ferredoxin] + H2O = (2E)-4-hydroxy-3-methylbut-2-enyl diphosphate + 2 reduced [2Fe-2S]-[ferredoxin] + 2 H(+) [RHEA:24488]
  dimethylallyl diphosphate + 2 oxidized [2Fe-2S]-[ferredoxin] + H2O = (2E)-4-hydroxy-3-methylbut-2-enyl diphosphate + 2 reduced [2Fe-2S]-[ferredoxin] + 2 H(+) [RHEA:24825]
